# Xylene degradation - Leucobacter triazinivorans
KEGG pathway ltr00622
Organism: Leucobacter triazinivorans (Prokaryotes > Bacteria > Actinomycetota > Leucobacter)
Projected from a reference pathway through KEGG orthologs, so not all of it need apply to this organism.
Class: Metabolism > Xenobiotics biodegradation and metabolism

[Reactions]
- 2-Hydroxy-2,4-pentadienoate => 4-Hydroxy-2-oxopentanoate. 2-Hydroxy-2,4-pentadienoate + H2O <=> 4-Hydroxy-2-oxopentanoate (R02601, EC 4.2.1.80). Catalysed by 2-keto-4-pentenoate hydratase: EVS81_03270.
- 4-Hydroxy-2-oxopentanoate => Pyruvate + Acetaldehyde. Acetaldehyde + Pyruvate <=> 4-Hydroxy-2-oxopentanoate (R00750, EC 4.1.3.39). Catalysed by 4-hydroxy 2-oxovalerate aldolase: dmpG (EVS81_03260).
- Acetaldehyde <=> Acetyl-CoA. Acetaldehyde + CoA + NAD+ <=> Acetyl-CoA + NADH + H+ (R00228, EC 1.2.1.10). Catalysed by acetaldehyde dehydrogenase: EVS81_03265.
- 4-Methylcatechol => 2-Hydroxy-5-methyl-cis,cis-muconic semialdehyde. 4-Methylcatechol + Oxygen <=> 2-Hydroxy-5-methyl-cis,cis-muconic semialdehyde (R05295, EC 1.13.11.2). Catalysed by catechol 2,3-dioxygenase: EVS81_04205, EVS81_05830.
- 2-Hydroxy-5-methyl-cis,cis-muconic semialdehyde => 2-Hydroxy-5-methyl-cis,cis-muconate. 2-Hydroxy-5-methyl-cis,cis-muconic semialdehyde + NAD+ + H2O <=> 2-Hydroxy-5-methyl-cis,cis-muconate + NADH + H+ (R05353, EC 1.2.1.85). Catalysed by aminomuconate-semialdehyde/2-hydroxymuconate-6-semialdehyde dehydrogenase: EVS81_03275.
- 2-Oxo-5-methyl-cis-muconate => 2-Hydroxy-cis-hex-2,4-dienoate. 2-Oxo-5-methyl-cis-muconate <=> 2-Hydroxy-cis-hex-2,4-dienoate + CO2 (R05374, EC 4.1.1.77). Catalysed by 2-oxo-3-hexenedioate decarboxylase: EVS81_03255.
- 2,3-Dihydroxytoluene => 2-Hydroxy-6-keto-2,4-heptadienoate. 2,3-Dihydroxytoluene + Oxygen <=> 2-Hydroxy-6-keto-2,4-heptadienoate (R04089, EC 1.13.11.2). Catalysed by catechol 2,3-dioxygenase: EVS81_04205, EVS81_05830.
